L-proline biosynthesis in Vagococcus fluvialis bH819

Class: Amino-acid biosynthesis. Proteins placed by automatic annotation (unreviewed entries).

Sub-pathway: L-proline from L-glutamate 5-semialdehyde
Step 1 of 1: pyrroline-5-carboxylate reductase (EC 1.5.1.2). Genes: proC (FM121_11295, A0A1X6WR09)
  L-proline + NADP(+) = (S)-1-pyrroline-5-carboxylate + NADPH + 2 H(+) [RHEA:14109]
  L-proline + NAD(+) = (S)-1-pyrroline-5-carboxylate + NADH + 2 H(+) [RHEA:14105]
